FAD biosynthesis in Rhodococcus oxybenzonivorans

Class: Cofactor biosynthesis. Proteins placed by automatic annotation (unreviewed entries).

Sub-pathway: FAD from FMN
Step 1 of 1: FAD synthase (EC 2.7.7.2); riboflavin kinase (EC 2.7.1.26). Genes: CBI38_17650 (A0A2S2BWV0)
  FMN + ATP + H(+) = FAD + diphosphate [RHEA:17237]
  riboflavin + ATP = FMN + ADP + H(+) [RHEA:14357]
